One subsystem of EMBL GEMs Desulfocapsa sulfexigens DSM 10523, a genome-scale metabolic model of Desulfocapsa sulfexigens DSM 10523: 112 reactions and 93 genes.
The model file names no subsystems; reactions are grouped by the subsystem or pathway that their identifiers have in BiGG, VMH, KEGG or MetaCyc, so a group may be only a fragment of its pathway.

1. 4-amino-4-deoxychorismate synthase, EC 2.6.1.85
   Chorismate + L-Glutamine => 4-amino-4-deoxychorismate + L-Glutamate  (cytosol)
   Genes: WP_015405667.1

2. 4-aminobenzoate synthase, EC 4.1.3.38
   4-amino-4-deoxychorismate => 4-Aminobenzoate + H+ + Pyruvate  (cytosol)
   Genes: WP_015402656.1 or WP_015405667.1

3. Dihydropteroate synthase, EC 2.5.1.15
   4-Aminobenzoate + 6-hydroxymethyl-dihydropterin pyrophosphate => Dihydropteroate + Diphosphate  (cytosol)
   Genes: WP_015402351.1

4. Dihydrofolate synthase, EC 6.3.2.17
   ATP + Dihydropteroate + L-Glutamate => ADP + 7,8-Dihydrofolate + H+ + Phosphate  (cytosol)
   Genes: WP_015402351.1 or WP_015405649.1

5. Dihydrofolate reductase, EC 1.5.1.3
   7,8-Dihydrofolate + H+ + NADPH <=> NADP+ + 5,6,7,8-Tetrahydrofolate  (cytosol)
   Genes: WP_015403741.1

6. 1-deoxy-D-xylulose 5-phosphate synthase, EC 2.2.1.7
   Glyceraldehyde 3-phosphate + H+ + Pyruvate => CO2 + 1-deoxy-D-xylulose 5-phosphate  (cytosol)
   Genes: WP_015404736.1

7. 1-deoxy-D-xylulose reductoisomerase, EC 1.1.1.267
   1-deoxy-D-xylulose 5-phosphate + H+ + NADPH => 2-C-methyl-D-erythritol 4-phosphate + NADP+  (cytosol)
   Genes: WP_015404316.1

8. 2-C-methyl-D-erythritol 4-phosphate cytidylyltransferase, EC 2.7.7.60
   2-C-methyl-D-erythritol 4-phosphate + CTP + H+ => 4-(cytidine 5'-diphospho)-2-C-methyl-D-erythritol + Diphosphate  (cytosol)

9. 4-(cytidine 5'-diphospho)-2-C-methyl-D-erythritol kinase, EC 2.7.1.148
   4-(cytidine 5'-diphospho)-2-C-methyl-D-erythritol + ATP => 2-phospho-4-(cytidine 5'-diphospho)-2-C-methyl-D-erythritol + ADP + H+  (cytosol)
   Genes: WP_015404717.1

10. 2-C-methyl-D-erythritol 2,4-cyclodiphosphate synthase, EC 4.6.1.12
   2-phospho-4-(cytidine 5'-diphospho)-2-C-methyl-D-erythritol => 2-C-methyl-D-erythritol 2,4-cyclodiphosphate + CMP  (cytosol)
   Genes: WP_015403507.1

11. 2C-methyl-D-erythritol 2,4 cyclodiphosphate dehydratase
   2-C-methyl-D-erythritol 2,4-cyclodiphosphate + NADH => 1-hydroxy-2-methyl-2-(E)-butenyl 4-diphosphate + H2O + NAD+  (cytosol)
   Genes: WP_015404319.1

12. 1-hydroxy-2-methyl-2-(E)-butenyl 4-diphosphate reductase (dmpp), EC 1.17.1.2
   H+ + 1-hydroxy-2-methyl-2-(E)-butenyl 4-diphosphate + NADH => Dimethylallyl diphosphate + H2O + NAD+  (cytosol)
   Genes: WP_015402787.1 or WP_015405484.1

13. Dimethylallyltranstransferase, EC 2.5.1.1
   Dimethylallyl diphosphate + Isopentenyl diphosphate => Geranyl diphosphate + Diphosphate  (cytosol)
   Genes: WP_015404737.1 or WP_083907269.1

14. Geranyltranstransferase, EC 2.5.1.10
   Geranyl diphosphate + Isopentenyl diphosphate => Farnesyl diphosphate + Diphosphate  (cytosol)
   Genes: WP_015404737.1 or WP_083907269.1

15. Octaprenyl pyrophosphate synthase, EC 2.5.1.90
   Farnesyl diphosphate + 5 Isopentenyl diphosphate => All-trans-Octaprenyl diphosphate + 5 Diphosphate  (cytosol)
   Genes: WP_083907269.1

16. 1,4-dihydroxy-2-naphthoate octaprenyltransferase
   1,4-Dihydroxy-2-naphthoate + All-trans-Octaprenyl diphosphate => 2-Demethylmenaquinone 8 + CO2 + H+ + Diphosphate  (cytosol)

17. S-adenosylmethione:2-demethylmenaquinone methyltransferase
   2-Demethylmenaquinone 8 + S-Adenosyl-L-methionine => S-Adenosyl-L-homocysteine + H+ + Menaquinone 8  (cytosol)
   Genes: WP_015403392.1

18. Undecaprenyl diphosphate synthase, EC 2.5.1, 2.5.1.31, 2.5.1.
   Farnesyl diphosphate + 8 Isopentenyl diphosphate => 8 Diphosphate + Undecaprenyl diphosphate  (cytosol)
   Genes: WP_015404314.1

19. Isopentenyl-diphosphate D-isomerase, EC 5.3.3.2
   Isopentenyl diphosphate <=> Dimethylallyl diphosphate  (cytosol)
   Genes: WP_015403227.1

20. 1-hydroxy-2-methyl-2-(E)-butenyl 4-diphosphate reductase (ipdp), EC 1.17.1.2
   H+ + 1-hydroxy-2-methyl-2-(E)-butenyl 4-diphosphate + NADH => H2O + Isopentenyl diphosphate + NAD+  (cytosol)
   Genes: WP_015402787.1 or WP_015405484.1

21. Pyridoxine 5'-phosphate synthase
   1-deoxy-D-xylulose 5-phosphate + NAD+ + O-Phospho-4-hydroxy-L-threonine => CO2 + H+ + 2 H2O + NADH + Pyridoxine 5'-phosphate + Phosphate  (cytosol)
   Genes: WP_015404986.1 and WP_015405559.1

22. Pyridoxine 5'-phosphate oxidase, EC 1.4.3.5
   O2 + Pyridoxine 5'-phosphate => Hydrogen peroxide + Pyridoxal 5'-phosphate  (cytosol)
   Genes: WP_015402446.1 or WP_015405032.1

23. Alanine transaminase
   L-Alanine + Pyridoxal 5'-phosphate => Pyridoxamine 5'-phosphate + Pyruvate  (cytosol)

24. Pyridoxamine 5'-phosphate oxidase, EC 1.4.3.5
   H2O + O2 + Pyridoxamine 5'-phosphate => Hydrogen peroxide + Ammonium + Pyridoxal 5'-phosphate  (cytosol)
   Genes: WP_015402446.1 or WP_015405032.1

25. Thiazole phosphate synthesis
   ATP + Dehydroglycine + 1-deoxy-D-xylulose 5-phosphate + H+ + IscS with bound sulfur + NADPH => 4-Methyl-5-(2-phosphoethyl)-thiazole + AMP + CO2 + 2 H2O + IscS sulfur acceptor protein + NADP+ + Diphosphate  (cytosol)

26. Thiamine-phosphate diphosphorylase, EC 2.5.1.3
   2-Methyl-4-amino-5-hydroxymethylpyrimidine diphosphate + 4-Methyl-5-(2-phosphoethyl)-thiazole + H+ => Diphosphate + Thiamin monophosphate  (cytosol)
   Genes: WP_015403098.1 or WP_015404180.1

27. Thiamine-phosphate kinase, EC 2.7.4.16
   ATP + Thiamin monophosphate => ADP + Thiamine diphosphate  (cytosol)
   Genes: WP_083907323.1

28. ISC Cysteine desulfuration
   L-Cysteine + IscS sulfur acceptor protein => L-Alanine + IscS with bound sulfur  (cytosol)
   Genes: WP_015404586.1

29. ISC [2Fe-2S] regeneration
   [2Fe-1S] desulfurated iron-sulfur cluster + IscS with bound sulfur + IscU scaffold protein => 4 H+ + IscS sulfur acceptor protein + IscU with bound [2Fe-2S] cluster  (cytosol)
   Genes: WP_015404585.1 and WP_015404586.1

30. ISC [2Fe-2S] Synthesis II
   FADH2 + 2 Fe2+ + 2 IscS with bound sulfur + IscU with bound [2Fe-2S] cluster => FAD + 6 H+ + 2 IscS sulfur acceptor protein + IscU with two bound [2Fe-2S] clusters  (cytosol)
   Genes: WP_015404585.1 and WP_015404586.1

31. ISC [4Fe-4S] Reduction
   FADH2 + 2 H+ + IscU with two bound [2Fe-2S] clusters => FAD + IscU with bound [4Fe-4S] cluster  (cytosol)
   Genes: WP_015404585.1 and WP_015404586.1

32. ISC [4Fe-4S] Transfer
   4 H+ + IscU with bound [4Fe-4S] cluster => [4Fe-4S] iron-sulfur cluster + IscU scaffold protein  (cytosol)
   Genes: WP_015404585.1 and WP_015404586.1

33. Lipoate synthase
   [4Fe-4S] iron-sulfur cluster + 2 S-Adenosyl-L-methionine + H+ + NAD+ + Octanoate (protein bound) => [2Fe-2S] iron-sulfur cluster + 2 5'-Deoxyadenosine + 2 Fe2+ + Lipoate (protein bound) + 2 L-Methionine + NADH  (cytosol)

34. Biotin synthase
   [2Fe-2S] iron-sulfur cluster + S-Adenosyl-L-methionine + Dethiobiotin => [2Fe-1S] desulfurated iron-sulfur cluster + Biotin + 5'-Deoxyadenosine + H+ + L-Methionine  (cytosol)
   Genes: WP_015403695.1 or WP_015405606.1

35. Biotin synthase, EC 2.8.1.6
   Dethiobiotin + 2 Sulfur <=> Biotin + Hydrogen sulfide  (cytosol)

36. 5'-deoxyadenosine nuclosidase
   5'-Deoxyadenosine + H2O => 5'-deoxyribose + Adenine  (cytosol)

37. Ferrochelatase, EC 4.99.1.1
   Fe2+ + Protoporphyrin => 2 H+ + Protoheme  (cytosol)
   Genes: WP_015404174.1

38. Sirohydrochlorin ferrochelatase, EC 4.99.1.4
   Fe2+ + Sirohydrochlorin => 3 H+ + Siroheme  (cytosol)
   Genes: WP_015402711.1

39. ISC [2Fe-2S] Transfer
   4 H+ + IscU with bound [2Fe-2S] cluster => [2Fe-2S] iron-sulfur cluster + IscU scaffold protein  (cytosol)
   Genes: WP_015404585.1 and WP_015404586.1

40. MoaD sulfuration (nadh, assumed)
   IscS with bound sulfur + MoaD Protein with bound AMP + NADH => AMP + IscS sulfur acceptor protein + MoaD Protein with thiocarboxylate + NAD+  (cytosol)
   Genes: WP_015403620.1 and WP_015404586.1

41. Molybdopterin synthase
   Cyclic pyranopterin monophosphate + Cu2+ + 2 MoaD Protein with thiocarboxylate => 5 H+ + 2 MoaD Protein with carboxylate + Molybdopterin  (cytosol)
   Genes: WP_015403134.1 and WP_015403620.1

42. Molybdopterin synthase sulfurylase
   ATP + H+ + MoaD Protein with carboxylate => MoaD Protein with bound AMP + Diphosphate  (cytosol)
   Genes: WP_083907230.1

43. Molybdopterin adenylyltransferase, EC 2.7.7.75
   ATP + H+ + Molybdopterin => Adenylated molybdopterin + Diphosphate  (cytosol)
   Genes: WP_015405347.1

44. Bis-molybdenum cofactor synthase
   Molybdenum cofactor + Adenylated molybdopterin => AMP + Bis-molybdenum cofactor + Cu2+  (cytosol)
   Genes: WP_015403625.1 or WP_015404007.1

45. Bis-molybdopterin guanine dinucleotide synthase (single GDP)
   Bis-molybdenum cofactor + GTP + H+ => Bis-molybdopterin mono-guanine dinucleotide + Diphosphate  (cytosol)
   Genes: WP_015403522.1 or WP_015403548.1

46. Bis-molybdopterin guanine dinucleotide synthase
   Bis-molybdopterin mono-guanine dinucleotide + GTP + H+ => Bis-molybdopterin guanine dinucleotide + Diphosphate  (cytosol)
   Genes: WP_015403522.1 or WP_015403548.1

47. Molybdenum cofactor synthase
   2 H+ + Molybdate + Adenylated molybdopterin => AMP + Cu2+ + H2O + Molybdenum cofactor  (cytosol)
   Genes: WP_015403625.1 or WP_015404007.1

48. Gamma-glutamylcysteine synthetase, EC 6.3.2.2
   ATP + L-Cysteine + L-Glutamate => ADP + Gamma-L-Glutamyl-L-cysteine + H+ + Phosphate  (cytosol)
   Genes: WP_015404898.1

49. Glutathione synthetase, EC 6.3.2.3
   ATP + Gamma-L-Glutamyl-L-cysteine + Glycine => ADP + Reduced glutathione + H+ + Phosphate  (cytosol)
   Genes: WP_015405776.1

50. Glutamyl-tRNA synthetase, EC 6.1.1.24
   ATP + L-Glutamate + TRNA (Glu) => AMP + L-Glutamyl-tRNA(Glu) + Diphosphate  (cytosol)
   Genes: WP_015404713.1

51. Glutamyl-tRNA reductase, EC 1.2.1.70
   L-Glutamyl-tRNA(Glu) + H+ + NADPH => L-Glutamate 1-semialdehyde + NADP+ + TRNA (Glu)  (cytosol)
   Genes: WP_015402709.1

52. Glutamate-1-semialdehyde aminotransferase, EC 5.4.3.8
   L-Glutamate 1-semialdehyde <=> 5-Amino-4-oxopentanoate  (cytosol)
   Genes: WP_015403911.1

53. Porphobilinogen synthase, EC 4.2.1.24
   2 5-Amino-4-oxopentanoate => H+ + 2 H2O + Porphobilinogen  (cytosol)
   Genes: WP_015405629.1

54. Hydroxymethylbilane synthase, EC 4.3.1.8
   H2O + 4 Porphobilinogen => Hydroxymethylbilane + 4 Ammonium  (cytosol)
   Genes: WP_015403430.1

55. Uroporphyrinogen-III synthase, EC 4.2.1.75
   Hydroxymethylbilane => H2O + Uroporphyrinogen III  (cytosol)
   Genes: WP_015402733.1

56. Uroporphyrinogen methyltransferase, EC 2.1.1.107
   2 S-Adenosyl-L-methionine + Uroporphyrinogen III => 2 S-Adenosyl-L-homocysteine + Dihydrosirohydrochlorin + H+  (cytosol)
   Genes: WP_015402733.1

57. Sirohydrochlorin dehydrogenase (NAD), EC 1.3.1.76
   Dihydrosirohydrochlorin + NAD+ => H+ + NADH + Sirohydrochlorin  (cytosol)
   Genes: WP_015402711.1

58. Uroporphyrinogen decarboxylase (uroporphyrinogen III), EC 4.1.1.37
   4 H+ + Uroporphyrinogen III => 4 CO2 + Coproporphyrinogen III  (cytosol)
   Genes: WP_015402362.1

59. Coproporphyrinogen oxidase (O2 required), EC 1.3.3.3
   Coproporphyrinogen III + 2 H+ + O2 => 2 CO2 + 2 H2O + Protoporphyrinogen IX  (cytosol)
   Genes: WP_015403376.1 or WP_015405107.1

60. Protoporphyrinogen oxidase (aerobic), EC 1.3.3.4
   1.5 O2 + Protoporphyrinogen IX => 3 H2O + Protoporphyrin  (cytosol)
   Genes: WP_015403500.1 or WP_015404727.1

61. O-Phospho-4-hydroxy-L-threonine:2-oxoglutarate aminotransferase, EC 2.6.1.52
   L-Glutamate + 2-Oxo-3-hydroxy-4-phosphobutanoate <=> 2-Oxoglutarate + O-Phospho-4-hydroxy-L-threonine  (cytosol)
   Genes: WP_015405106.1

62. 4-amino-2-methyl-5-phosphomethylpyrimidine synthetase
   5-amino-1-(5-phospho-D-ribosyl)imidazole + H2O => 4-Amino-2-methyl-5-phosphomethylpyrimidine + 2 Formate + 4 H+  (cytosol)
   Genes: WP_015403097.1

63. Phosphomethylpyrimidine kinase, EC 2.7.4.7
   4-Amino-2-methyl-5-phosphomethylpyrimidine + ATP => 2-Methyl-4-amino-5-hydroxymethylpyrimidine diphosphate + ADP  (cytosol)
   Genes: WP_015403098.1 or WP_083907310.1

64. 4-amino-2-methyl-5-phosphomethylpyrimidine synthetase
   5-amino-1-(5-phospho-D-ribosyl)imidazole + H2O + NAD+ => 4-Amino-2-methyl-5-phosphomethylpyrimidine + 2 Formate + 3 H+ + NADH  (cytosol)
   Genes: WP_015403097.1

65. Aspartate 1-decarboxylase, EC 4.1.1.15
   L-Aspartate + H+ => Beta-Alanine + CO2  (cytosol)
   Genes: WP_041916442.1

66. Pantothenate synthase, EC 6.3.2.1
   Beta-Alanine + ATP + (R)-Pantoate => AMP + H+ + (R)-Pantothenate + Diphosphate  (cytosol)
   Genes: WP_015403343.1 or WP_015405149.1

67. Pantothenate kinase, EC 2.7.1.33
   ATP + (R)-Pantothenate => D-4'-Phosphopantothenate + ADP + H+  (cytosol)
   Genes: WP_015405054.1

68. Phosphopantothenate-cysteine ligase, EC 6.3.2.5
   D-4'-Phosphopantothenate + CTP + L-Cysteine => N-((R)-4-Phosphopantothenoyl)-L-cysteine + CMP + H+ + Diphosphate  (cytosol)
   Genes: WP_015404710.1

69. Phosphopantothenoylcysteine decarboxylase, EC 4.1.1.36
   N-((R)-4-Phosphopantothenoyl)-L-cysteine + H+ => CO2 + Pantetheine 4'-phosphate  (cytosol)
   Genes: WP_015404710.1

70. Pantetheine-phosphate adenylyltransferase, EC 2.7.7.3
   ATP + H+ + Pantetheine 4'-phosphate => Dephospho-CoA + Diphosphate  (cytosol)
   Genes: WP_015404810.1

71. Dephospho-CoA kinase, EC 2.7.1.24
   ATP + Dephospho-CoA => ADP + CoA + H+  (cytosol)
   Genes: WP_015404723.1

72. L-aspartate oxidase
   L-Aspartate + Ubiquinone-8 => H+ + Iminoaspartate + Ubiquinol-8  (cytosol)

73. Quinolinate synthase, EC 2.5.1.72
   Dihydroxyacetone phosphate + Iminoaspartate => 2 H2O + Phosphate + Quinolinate  (cytosol)
   Genes: WP_015404176.1

74. Nicotinate-nucleotide diphosphorylase (carboxylating), EC 2.4.2.19
   2 H+ + 5-Phospho-alpha-D-ribose 1-diphosphate + Quinolinate => CO2 + Nicotinate D-ribonucleotide + Diphosphate  (cytosol)
   Genes: WP_015402464.1

75. Biotin synthase, EC 2.8.1.6
   S-Adenosyl-L-methionine + Dethiobiotin + Sulfur => Biotin + 5'-Deoxyadenosine + H+ + L-Methionine  (cytosol)
   Genes: WP_015403695.1 or WP_015405606.1

76. Cobinamide adenyltransferase, EC 2.5.1.17
   ATP + Cobinamide + H+ <=> Adenosyl cobinamide + Inorganic triphosphate  (cytosol)
   Genes: WP_015405463.1

77. Cob(I)alamin adenosyltransferase, EC 2.5.1.17
   ATP + Cob(I)alamin + H+ <=> Adenosylcobalamin + Inorganic triphosphate  (cytosol)
   Genes: WP_015405463.1

78. Cobinamide adenyltransferase
   ATP + Cobinamide + H2O => Adenosyl cobinamide + Phosphate + Diphosphate  (cytosol)
   Genes: WP_015405463.1

79. Cob(I)alamin adenosyltransferase, EC 2.5.1.17
   ATP + Cob(I)alamin + H2O => Adenosylcobalamin + Phosphate + Diphosphate  (cytosol)
   Genes: WP_015405463.1

80. Cyclic pyranopterin monophosphate synthase, EC 4.1.99.18
   GTP + H2O => Cyclic pyranopterin monophosphate + Diphosphate  (cytosol)
   Genes: (WP_015402405.1 and WP_015404540.1) or (WP_015404540.1 and WP_015404853.1)

81. 3,4-Dihydroxy-2-butanone-4-phosphate synthase, EC 4.1.99.12
   D-Ribulose 5-phosphate => 3,4-dihydroxy-2-butanone 4-phosphate + Formate + H+  (cytosol)
   Genes: WP_015404259.1

82. Riboflavin synthase, EC 2.5.1.78
   4-(1-D-Ribitylamino)-5-aminouracil + 3,4-dihydroxy-2-butanone 4-phosphate => 6,7-Dimethyl-8-(1-D-ribityl)lumazine + 2 H2O + Phosphate  (cytosol)
   Genes: WP_015404260.1 or (WP_015404258.1 and WP_015404260.1)

83. Riboflavin synthase, EC 2.5.1.9
   2 6,7-Dimethyl-8-(1-D-ribityl)lumazine => 4-(1-D-Ribitylamino)-5-aminouracil + Riboflavin  (cytosol)
   Genes: WP_015404258.1 or (WP_015404258.1 and WP_015404260.1)

84. Riboflavin kinase, EC 2.7.1.26
   ATP + Riboflavin => ADP + FMN + H+  (cytosol)
   Genes: WP_015404254.1

85. FMN adenylyltransferase, EC 2.7.7.2
   ATP + FMN + H+ => FAD + Diphosphate  (cytosol)
   Genes: WP_015404254.1

86. Erythrose 4-phosphate dehydrogenase, EC 1.2.1.72
   D-Erythrose 4-phosphate + H2O + NAD+ <=> 4-Phospho-D-erythronate + 2 H+ + NADH  (cytosol)
   Genes: WP_015403936.1 or WP_015404001.1

87. Erythronate 4-phosphate (4per) dehydrogenase, EC 1.1.1.290
   4-Phospho-D-erythronate + NAD+ <=> H+ + NADH + 2-Oxo-3-hydroxy-4-phosphobutanoate  (cytosol)
   Genes: WP_015404654.1

88. GDP diphosphokinase, EC 2.7.6.5
   ATP + GDP => AMP + H+ + Guanosine 3',5'-bis(diphosphate)  (cytosol)
   Genes: WP_015404321.1

89. Guanosine-3',5'-bis(diphosphate) 3'-diphosphatase, EC 3.1.7.2
   H2O + Guanosine 3',5'-bis(diphosphate) => GDP + Diphosphate  (cytosol)

90. Glutathione hydralase (periplasmic), EC 3.4.19, 3.4.19.13
   Reduced glutathione + H2O => Cys-Gly + L-Glutamate  (periplasm)
   Genes: WP_015404898.1

91. GTP cyclohydrolase I, EC 3.5.4.16
   GTP + H2O => 2-Amino-4-hydroxy-6-(erythro-1,2,3-trihydroxypropyl)dihydropteridine triphosphate + Formate + H+  (cytosol)
   Genes: WP_015405143.1

92. Dihydroneopterin triphosphate pyrophosphatase, EC 3.6.1.67
   2-Amino-4-hydroxy-6-(erythro-1,2,3-trihydroxypropyl)dihydropteridine triphosphate + H2O => Dihydroneopterin monophosphate + H+ + Diphosphate  (cytosol)
   Genes: WP_015403476.1 or WP_015404471.1

93. Dihydroneopterin monophosphate dephosphorylase, EC 3.6.1.-
   Dihydroneopterin monophosphate + H2O => Dihydroneopterin + Phosphate  (cytosol)
   Genes: WP_015403476.1

94. Dihydroneopterin aldolase reversible, EC 4.1.2.25
   Dihydroneopterin <=> 6-hydroxymethyl dihydropterin + Glycolaldehyde  (cytosol)
   Genes: WP_015402949.1

95. 6-hydroxymethyl-dihydropterin pyrophosphokinase, EC 2.7.6.3
   6-hydroxymethyl dihydropterin + ATP => 6-hydroxymethyl-dihydropterin pyrophosphate + AMP + H+  (cytosol)
   Genes: WP_083907175.1

96. GTP cyclohydrolase II (25drapp), EC 3.5.4.25
   GTP + 3 H2O => 2,5-Diamino-6-(ribosylamino)-4-(3H)-pyrimidinone 5'-phosphate + Formate + 2 H+ + Diphosphate  (cytosol)
   Genes: WP_015404259.1

97. Diaminohydroxyphosphoribosylaminopryrimidine deaminase (25drapp), EC 3.5.4.26
   2,5-Diamino-6-(ribosylamino)-4-(3H)-pyrimidinone 5'-phosphate + H+ + H2O => 5-Amino-6-(5'-phosphoribosylamino)uracil + Ammonium  (cytosol)
   Genes: WP_083907296.1

98. 5-amino-6-(5-phosphoribosylamino)uracil reductase, EC 1.1.1.193
   5-Amino-6-(5'-phosphoribosylamino)uracil + H+ + NADPH => 5-Amino-6-(5'-phosphoribitylamino)uracil + NADP+  (cytosol)
   Genes: WP_083907296.1

99. Pyrimidine phosphatase, EC 3.1.3.-
   5-Amino-6-(5'-phosphoribitylamino)uracil + H2O => 4-(1-D-Ribitylamino)-5-aminouracil + Phosphate  (cytosol)

100. GTP diphosphokinase, EC 2.7.6.5
   ATP + GTP => AMP + Guanosine 3'-diphosphate 5'-triphosphate + H+  (cytosol)
   Genes: WP_015403653.1 or WP_015404157.1 or WP_015404321.1

101. Guanosine-5'-triphosphate,3'-diphosphate diphosphatase, EC 3.6.1.40
   Guanosine 3'-diphosphate 5'-triphosphate + H2O => H+ + Phosphate + Guanosine 3',5'-bis(diphosphate)  (cytosol)
   Genes: WP_015402917.1

102. Hydroxymethylpyrimidine kinase (ATP), EC 2.7.1.49
   4-Amino-5-hydroxymethyl-2-methylpyrimidine + ATP => 4-Amino-2-methyl-5-phosphomethylpyrimidine + ADP + H+  (cytosol)
   Genes: WP_015403098.1 or WP_083907310.1

103. Lipoyl(octanoyl) transferase
   H+ + Octanoyl-ACP (n-C8:0ACP) => Acyl carrier protein + Octanoate (protein bound)  (cytosol)

104. 3-methyl-2-oxobutanoate hydroxymethyltransferase, EC 2.1.2.11
   3-Methyl-2-oxobutanoate + H2O + 5,10-Methylenetetrahydrofolate => 2-Dehydropantoate + 5,6,7,8-Tetrahydrofolate  (cytosol)
   Genes: WP_015405693.1

105. 2-dehydropantoate 2-reductase, EC 1.1.1.169
   2-Dehydropantoate + H+ + NADPH => NADP+ + (R)-Pantoate  (cytosol)
   Genes: WP_015402484.1 or WP_083907259.1

106. NAD diphosphatase, EC 3.6.1.9
   H2O + NAD+ => AMP + 2 H+ + NMN  (cytosol)
   Genes: WP_015402706.1

107. Nicotinamide-nucleotide adenylyltransferase, EC 2.7.7.18
   ATP + H+ + NMN => NAD+ + Diphosphate  (cytosol)
   Genes: WP_083907308.1

108. NAD kinase, EC 2.7.1.23
   ATP + NAD+ => ADP + H+ + NADP+  (cytosol)
   Genes: WP_015404575.1

109. NAD synthase (nh3), EC 6.3.1.5
   ATP + Deamino-NAD+ + Ammonium => AMP + H+ + NAD+ + Diphosphate  (cytosol)
   Genes: WP_015402652.1

110. Nicotinamidase, EC 3.5.1.19
   H2O + Nicotinamide => Nicotinate + Ammonium  (cytosol)

111. Naphthoate synthase, EC 4.1.3.36
   O-Succinylbenzoyl-CoA => CoA + 1,4-Dihydroxy-2-naphthoate  (cytosol)
   Genes: WP_015403007.1

112. Tyrosine lyase, EC 4.1.99.19
   S-Adenosyl-L-methionine + NADPH + L-Tyrosine => P-Cresol + 5'-Deoxyadenosine + Dehydroglycine + H+ + L-Methionine + NADP+  (cytosol)
   Genes: WP_015404141.1

Subsystem: Cofactor and Prosthetic Group Biosynthesis